Tetrahydrofolate biosynthesis in Yeosuana aromativorans

Class: Cofactor biosynthesis. Proteins placed by automatic annotation (unreviewed entries).

Sub-pathway: 2-amino-4-hydroxy-6-hydroxymethyl-7,8-dihydropteridine diphosphate from 7,8-dihydroneopterin triphosphate
Step 3 of 4: dihydroneopterin aldolase (EC 4.1.2.25). Genes: folB (GCM10007962_25970, A0A8J3BMT8)
  7,8-dihydroneopterin = 6-hydroxymethyl-7,8-dihydropterin + glycolaldehyde [RHEA:10540]

Sub-pathway: 7,8-dihydrofolate from 2-amino-4-hydroxy-6-hydroxymethyl-7,8-dihydropteridine diphosphate and 4-aminobenzoate
Step 1 of 2: dihydropteroate synthase (EC 2.5.1.15). Genes: folP (GCM10007962_11870, A0A8J3BGC9)
  (7,8-dihydropterin-6-yl)methyl diphosphate + 4-aminobenzoate = 7,8-dihydropteroate + diphosphate [RHEA:19949]

Not placed at a step:
Other members. Genes: GCM10007962_02790 (A0A8J3BCQ9), GCM10007962_03350 (A0A8J3FH17)
